Organism: Solanum tuberosum
Source: MapMan bin assignment (PLAZA 5.0)

Genes assigned to this bin (1):
- PGSC0003DMG400009777

MapMan bin: Coenzyme metabolism > tetrahydrofolate metabolism > p-aminobenzoate biosynthesis > aminodeoxychorismate synthase
Identifier: 7.5.1.1
Parent bin: Coenzyme metabolism > tetrahydrofolate metabolism > p-aminobenzoate biosynthesis
